Organism: Oryza alta
Source: MapMan bin assignment (PLAZA 5.0)

Genes assigned to this bin (17):
GWHGAZTO089344, GWHGAZTO029989, GWHGAZTO079673, GWHGAZTO034996, GWHGAZTO044832, GWHGAZTO076696, GWHGAZTO032081, GWHGAZTO073269, GWHGAZTO051343, GWHGAZTO025407, GWHGAZTO086773, GWHGAZTO026799, GWHGAZTO037948, GWHGAZTO000141, GWHGAZTO083904, GWHGAZTO097779, GWHGAZTO034520

MapMan bin: Phytohormone action > signalling peptides > CRP (cysteine-rich-peptide) category > GASA/GAST-peptide activity > GASA-precursor polypeptide
Identifier: 11.10.2.1.1
Parent bin: Phytohormone action > signalling peptides > CRP (cysteine-rich-peptide) category > GASA/GAST-peptide activity
